# Inositol phosphate metabolism - Methylacidimicrobium sp. AP8
KEGG pathway meap00562
Organism: Methylacidimicrobium sp. AP8 (Prokaryotes > Bacteria > Verrucomicrobiota > Methylacidimicrobium)
The steps and any description are KEGG's general ones. This genome's genes are matched to them by orthology.
Class: Metabolism > Carbohydrate metabolism

## Reactions
- 1D-myo-Inositol 3-phosphate => myo-Inositol. 1D-myo-Inositol 3-phosphate + H2O <=> myo-Inositol + Orthophosphate (R01187, EC 3.1.3.25). Catalysed by myo-inositol-1(or 4)-monophosphatase: suhB (MTHMO_2275).
- Inositol 1-phosphate => myo-Inositol. Inositol 1-phosphate + H2O <=> myo-Inositol + Orthophosphate (R01185, EC 3.1.3.25). Catalysed by myo-inositol-1(or 4)-monophosphatase: suhB.
- Glycerone phosphate => D-Glyceraldehyde 3-phosphate. D-Glyceraldehyde 3-phosphate <=> Glycerone phosphate (R01015, EC 5.3.1.1). Catalysed by triosephosphate isomerase (TIM): tpiA (MTHMO_1140).
- myo-Inositol 4-phosphate => myo-Inositol. myo-Inositol 4-phosphate + H2O <=> myo-Inositol + Orthophosphate (R01186, EC 3.1.3.25). Catalysed by myo-inositol-1(or 4)-monophosphatase: suhB.
